Organism: Acidianus ambivalens. Proteins placed by automatic annotation (unreviewed entries).

Member: diphthine synthase (EC 2.1.1.98). Genes: dphB (D1866_01935, A0A650CSZ0)
  2-[(3S)-amino-3-carboxypropyl]-L-histidyl-[translation elongation factor 2] + 3 S-adenosyl-L-methionine = diphthine-[translation elongation factor 2] + 3 S-adenosyl-L-homocysteine + 3 H(+) [RHEA:36415]
Member: 2-(3-amino-3-carboxypropyl)histidine synthase (EC 2.5.1.108). Genes: dph2 (D1866_01025, A0A650CSK2)
  L-histidyl-[translation elongation factor 2] + S-adenosyl-L-methionine = 2-[(3S)-amino-3-carboxypropyl]-L-histidyl-[translation elongation factor 2] + S-methyl-5'-thioadenosine + H(+) [RHEA:36783]
Other members. Genes: D1866_05070 (A0A650CUC5)

Pathway: peptidyl-diphthamide biosynthesis (protein modification) in Acidianus ambivalens.
